A KEGG organism pathway
Organism: Paraglaciecola sp. T6c (Prokaryotes > Bacteria > other Gammaproteobacteria > Paraglaciecola)
The steps and any description are KEGG's general ones. This genome's genes are matched to them by orthology.

[Reactions]
  trans-Cinnamate => cis-3-(3-Carboxyethenyl)-3,5-cyclohexadiene-1,2-diol. trans-Cinnamate + Oxygen + NADH + H+ <=> cis-3-(3-Carboxyethenyl)-3,5-cyclohexadiene-1,2-diol + NAD+ (R06783, EC 1.14.12.19). Catalysed by 3-phenylpropionate/trans-cinnamate dioxygenase ferredoxin reductase component: Patl_2303.
  Phenylacetic acid => Phenylacetyl-CoA. ATP + Phenylacetic acid + CoA <=> AMP + Diphosphate + Phenylacetyl-CoA (R02539, EC 6.2.1.30). Catalysed by phenylacetate-CoA ligase: Patl_1512.
  2-(1,2-Epoxy-1,2-dihydrophenyl)acetyl-CoA <=> 2-Oxepin-2(3H)-ylideneacetyl-CoA (R09837, EC 5.3.3.18). Catalysed by 2-(1,2-epoxy-1,2-dihydrophenyl)acetyl-CoA isomerase: Patl_3812.
  3-Oxo-5,6-dehydrosuberyl-CoA => 5-Carboxy-2-pentenoyl-CoA. 3-Oxo-5,6-dehydrosuberyl-CoA + CoA <=> 5-Carboxy-2-pentenoyl-CoA + Acetyl-CoA (R09839, EC 2.3.1.223). Catalysed by 2-(1,2-epoxy-1,2-dihydrophenyl)acetyl-CoA isomerase: Patl_3812.
  (3S)-3-Hydroxyadipyl-CoA => 3-Oxoadipyl-CoA. (3S)-3-Hydroxyadipyl-CoA + NAD+ <=> 3-Oxoadipyl-CoA + NADH + H+ (R06941, EC 1.1.1.157). Catalysed by 3-hydroxybutyryl-CoA dehydrogenase: Patl_2321.
  Phenylpropanoate => cis-3-(Carboxy-ethyl)-3,5-cyclo-hexadiene-1,2-diol. Phenylpropanoate + Oxygen + NADH + H+ <=> cis-3-(Carboxy-ethyl)-3,5-cyclo-hexadiene-1,2-diol + NAD+ (R06782, EC 1.14.12.19). Catalysed by 3-phenylpropionate/trans-cinnamate dioxygenase ferredoxin reductase component: Patl_2303.
  Phenylpyruvate <=> L-Phenylalanine. L-Phenylalanine + 2-Oxoglutarate <=> Phenylpyruvate + L-Glutamate (R00694, EC 2.6.1.1, 2.6.1.9). Catalysed by aspartate aminotransferase: Patl_4016; histidinol-phosphate aminotransferase: Patl_2882.
  Phenylpyruvate => 2-Hydroxyphenylacetate. Phenylpyruvate + Oxygen <=> 2-Hydroxyphenylacetate + CO2 (R01372, EC 1.13.11.27). Catalysed by 4-hydroxyphenylpyruvate dioxygenase: Patl_1125, Patl_2997.
  D-Phenylalanine <=> Phenylpyruvate. D-Phenylalanine + 2-Oxoglutarate <=> Phenylpyruvate + D-Glutamate (R01582, EC 2.6.1.21). Catalysed by D-alanine transaminase: Patl_4024.
  2-Phenylacetamide => Phenylacetic acid. 2-Phenylacetamide + H2O <=> Phenylacetic acid + Ammonia (R02540, EC 3.5.1.4). Catalysed by amidase: Patl_2055, Patl_3426.
  L-Phenylalanine => 2-Phenylacetamide. L-Phenylalanine + Oxygen <=> 2-Phenylacetamide + CO2 (R00698, EC 1.11.1.21). Catalysed by catalase-peroxidase: Patl_1975.
  Phenethylamine <=> Phenylacetaldehyde. Phenethylamine + Oxygen + H2O <=> Phenylacetaldehyde + Ammonia + Hydrogen peroxide (R02613, EC 1.4.3.4). Catalysed by monoamine oxidase: Patl_1720.
  L-Phenylalanine => L-Tyrosine. Tetrahydrobiopterin + L-Phenylalanine + Oxygen <=> Dihydrobiopterin + L-Tyrosine + H2O (R01795, EC 1.14.16.1). Catalysed by phenylalanine-4-hydroxylase: Patl_2999.
  Phenylethyl alcohol <=> Phenylacetaldehyde. Phenylethyl alcohol + NAD+ <=> Phenylacetaldehyde + NADH + H+ (R02611, EC 1.1.1.90). Catalysed by aryl-alcohol dehydrogenase: Patl_3763, Patl_3899.

Name of this pathway: Phenylalanine metabolism - Paraglaciecola sp. T6c
KEGG pathway pat00360
Class: Metabolism > Amino acid metabolism
